Organism: Zea mays CML103
Source: MaizeGDB_E2P2_CML103 E2P2 pathway table (computationally predicted pathway/genome database)

Reactions in order:
1. keto-D-fructose + D-glucopyranose => D-glucono-1,5-lactone + D-sorbitol (EC 1.1.99.28)
   enzyme: glucose-fructose oxidoreductase, encoded by Zm00021ab094900
2. D-glucono-1,5-lactone + H2O => H+ + D-gluconate (EC 3.1.1.17; spontaneous)
3. ATP + D-gluconate => H+ + D-gluconate 6-phosphate + ADP (EC 2.7.1.12)
   enzyme: gluconokinase, encoded by Zm00021ab179760

Genes (2): Zm00021ab094900, Zm00021ab179760

Pathway name: sorbitol biosynthesis II

Identifier: PWY-5530
Pathway class: Sorbitol Biosynthesis
Evidence in the reference record: computational

Summary (from the reference record of this pathway):
Summary from MetaCyc:

Sorbitol (D-glucitol) is a polyol found in many fruits (see D-sorbitol biosynthesis I). It is used commercially as a sweetener, humectant, texturizer, softener, and is a precursor of other products of commercial interest including vitamin C (see L-ascorbate biosynthesis III). It is produced by mainly chemical methods. The Gram-negative, fermentative, α-proteobacterium Zymomonas mobilis has been shown to biosynthesize sorbitol and gluconolactone from glucose and fructose in a one-step enzymatic reaction catalyzed by a unique enzyme, glucose-fructose oxidoreductase. This reaction has potential for the biotechnological production of sorbitol. Reviewed in and [PMID 15304760].

This reaction takes place in the periplasm. Periplasmic glucose and fructose are derived from sucrose in the environment via extracellular levan sucrase (LevU) and sucrase (invertase, InvB) secreted by this organism. Glucose and fructose enter the cell by a facilitated diffusion system. These extracellular enzymes allow Z. mobilis to utilize sucorse from sugar-rich plant saps, or honey as an energy source [PMID 10333527]. Reviewed in and [PMID 15304760].

Glucono-δ-lactone in the periplasm is converted to gluconate by a lactonase. Sorbitol and gluconate are transported into the cytosol via sorbitol and gluconate carriers. Sorbitol is not metabolized further. It accumulates in the cytosol and may serve as an osmoprotectant when the organism grows in environments of high external osmolarity created by high concentrations of sugars, such as in saps from dessicated plants (in [PMID 8002594] and reviewed in ). Gluconate is converted to 6-phosphogluconate, which enters the Entner-Doudoroff pathway, as shown by the pathway link. Pyruvate produced by this pathway, or by subsequent glycolytic reactions (see the pathway link in Entner-Doudoroff shunt) is fermented anaerobically to mainly ethanol and carbon dioxide (see pyruvate fermentation to ethanol II). Reviewed in and [PMID 15304760]. 

Glucose and fructose can also directly enter the cytosol via facilitators and are fermented anaerobically to mainly ethanol and carbon dioxide. Aerobically, acetaldehyde and acetate are also produced. Zymomonas mobilis is a source of biotechnologically produced ethanol (in [PMID 9805385]). Reviewed in and [PMID 15304760].
